A KEGG organism pathway
Organism: Pandoraea sp. NE5 (Prokaryotes > Bacteria > Betaproteobacteria > Pandoraea)
Projected from a reference pathway through KEGG orthologs, so not all of it need apply to this organism.

Reaction sequence 1
1. L-Aspartate => 4-Phospho-L-aspartate. ATP + L-Aspartate <=> ADP + 4-Phospho-L-aspartate (R00480, EC 2.7.2.4). Catalysed by aspartate kinase: PanNE5_41490.
2. 4-Phospho-L-aspartate => L-Aspartate 4-semialdehyde. L-Aspartate 4-semialdehyde + Orthophosphate + NADP+ <=> 4-Phospho-L-aspartate + NADPH + H+ (R02291, EC 1.2.1.11). Catalysed by aspartate-semialdehyde dehydrogenase: asd (PanNE5_41780).
3. L-Aspartate 4-semialdehyde <=> L-Homoserine. L-Homoserine + NAD+ <=> L-Aspartate 4-semialdehyde + NADH + H+ (R01773, EC 1.1.1.3). Catalysed by homoserine dehydrogenase: hom (PanNE5_39560). Alternatively: L-Homoserine + NADP+ <=> L-Aspartate 4-semialdehyde + NADPH + H+ (R01775, EC 1.1.1.3). Catalysed by homoserine dehydrogenase: hom.
4. L-Homoserine => O-Phospho-L-homoserine. ATP + L-Homoserine <=> ADP + O-Phospho-L-homoserine (R01771, EC 2.7.1.39). Catalysed by homoserine kinase type II: thrB (PanNE5_30160).
5. O-Phospho-L-homoserine => L-Threonine. O-Phospho-L-homoserine + H2O <=> L-Threonine + Orthophosphate (R01466, EC 4.2.3.1). Catalysed by threonine synthase: PanNE5_08910, thrC (PanNE5_39550).

Reaction sequence 2
1. 3-Phospho-D-glycerate <=> 3-Phosphonooxypyruvate. 3-Phospho-D-glycerate + NAD+ <=> 3-Phosphonooxypyruvate + NADH + H+ (R01513, EC 1.1.1.95). Catalysed by D-3-phosphoglycerate dehydrogenase / 2-oxoglutarate reductase: PanNE5_12240, PanNE5_30580.
2. 3-Phosphonooxypyruvate <=> O-Phospho-L-serine. O-Phospho-L-serine + 2-Oxoglutarate <=> 3-Phosphonooxypyruvate + L-Glutamate (R04173, EC 2.6.1.52). Catalysed by phosphoserine aminotransferase: serC-1 (PanNE5_02540).
3. O-Phospho-L-serine => L-Serine. O-Phospho-L-serine + H2O <=> L-Serine + Orthophosphate (R00582, EC 3.1.3.3). Catalysed by phosphoserine phosphatase: PanNE5_33830.

Reaction sequence 3
1. Glycine + Lipoylprotein <=> [Protein]-S8-aminomethyldihydrolipoyllysine + CO2 (R03425, EC 1.4.4.2). Catalysed by glycine cleavage system P protein (glycine dehydrogenase): gcvP (PanNE5_16010).
2. [Protein]-S8-aminomethyldihydrolipoyllysine + Tetrahydrofolate <=> Dihydrolipoylprotein + 5,10-Methylenetetrahydrofolate + Ammonia (R04125, EC 2.1.2.10). Catalysed by glycine cleavage system T protein (aminomethyltransferase): gcvT (PanNE5_15990).
3. Dihydrolipoylprotein => Lipoylprotein. Dihydrolipoylprotein + NAD+ <=> Lipoylprotein + NADH + H+ (R03815, EC 1.8.1.4). Catalysed by dihydrolipoyl dehydrogenase: odhL (PanNE5_33410), PanNE5_40870.
4. From the substrate of step 2: Glycine + Tetrahydrofolate => Ammonia + 5,10-Methylenetetrahydrofolate. Glycine + Tetrahydrofolate + NAD+ <=> 5,10-Methylenetetrahydrofolate + Ammonia + CO2 + NADH + H+ (R01221, EC 1.4.1.27). Catalysed by glycine cleavage system P protein (glycine dehydrogenase): gcvP; dihydrolipoyl dehydrogenase: odhL, PanNE5_40870; glycine cleavage system T protein (aminomethyltransferase): gcvT; glycine cleavage system H protein: gcvH2 (PanNE5_16000).

Further reactions
- Glycine <=> L-Serine. 5,10-Methylenetetrahydrofolate + Glycine + H2O <=> Tetrahydrofolate + L-Serine (R00945, EC 2.1.2.1). Catalysed by glycine hydroxymethyltransferase: glyA1 (PanNE5_27910).
- L-Serine => Pyruvate. L-Serine <=> Pyruvate + Ammonia (R00220, EC 4.3.1.17, 4.3.1.19). Catalysed by L-serine dehydratase: sdaA (PanNE5_16020); threonine dehydratase: ilvA (PanNE5_06220), PanNE5_33870.
- L-Threonine <=> Glycine. L-Threonine <=> Glycine + Acetaldehyde (R00751, EC 4.1.2.48). Catalysed by threonine aldolase: ltaE (PanNE5_30080).
- Glycine => Glyoxylate. Glycine + H2O + Oxygen <=> Glyoxylate + Ammonia + Hydrogen peroxide (R00366, EC 1.4.3.3). Catalysed by D-amino-acid oxidase: aao (PanNE5_08900).
- Glycine <=> L-2-Amino-3-oxobutanoic acid. Acetyl-CoA + Glycine <=> CoA + L-2-Amino-3-oxobutanoic acid (R00371, EC 2.3.1.29). Catalysed by glycine C-acetyltransferase: kbl (PanNE5_21010).
- Glycine <=> Glyoxylate. Glycine + 2-Oxoglutarate <=> Glyoxylate + L-Glutamate (R00372, EC 2.6.1.44). Catalysed by alanine-glyoxylate transaminase / serine-glyoxylate transaminase / serine-pyruvate transaminase: PanNE5_27380.
- Glycine <=> L-Allothreonine. L-Allothreonine <=> Glycine + Acetaldehyde (R06171, EC 4.1.2.48). Catalysed by threonine aldolase: ltaE.
- L-Threonine => 2-Oxobutanoate. L-Threonine <=> 2-Oxobutanoate + Ammonia (R00996, EC 4.3.1.19). Catalysed by threonine dehydratase: ilvA, PanNE5_33870.
- L-Threonine => L-2-Amino-3-oxobutanoic acid. L-Threonine + NAD+ <=> L-2-Amino-3-oxobutanoic acid + NADH + H+ (R01465, EC 1.1.1.103). Catalysed by threonine 3-dehydrogenase: tdh (PanNE5_36390).
- L-Serine <=> Hydroxypyruvate. L-Serine + Pyruvate <=> Hydroxypyruvate + L-Alanine (R00585, EC 2.6.1.51). Catalysed by alanine-glyoxylate transaminase / serine-glyoxylate transaminase / serine-pyruvate transaminase: PanNE5_27380.
- L-Serine <=> Glycine. L-Serine + Glyoxylate <=> Hydroxypyruvate + Glycine (R00588, EC 2.6.1.45). Catalysed by alanine-glyoxylate transaminase / serine-glyoxylate transaminase / serine-pyruvate transaminase: PanNE5_27380.
- L-Serine => Phosphatidylserine. CDP-diacylglycerol + L-Serine <=> CMP + Phosphatidylserine (R01800, EC 2.7.8.8). Catalysed by CDP-diacylglycerol---serine O-phosphatidyltransferase: PanNE5_32550.
- L-Serine => L-Tryptophan. L-Serine + Indoleglycerol phosphate <=> L-Tryptophan + D-Glyceraldehyde 3-phosphate + H2O (R02722, EC 4.2.1.20). Catalysed by tryptophan synthase alpha chain: trpA (PanNE5_41720); tryptophan synthase beta chain: trpB (PanNE5_41740).
- D-Glycerate <=> Hydroxypyruvate. D-Glycerate + NAD+ <=> Hydroxypyruvate + NADH + H+ (R01388, EC 1.1.1.81). Catalysed by glyoxylate/hydroxypyruvate/2-ketogluconate reductase: PanNE5_22250.
- D-Glycerate <=> Hydroxypyruvate. D-Glycerate + NADP+ <=> Hydroxypyruvate + NADPH + H+ (R01392, EC 1.1.1.79, 1.1.1.81). Catalysed by glyoxylate/hydroxypyruvate/2-ketogluconate reductase: PanNE5_22250.
- D-Glycerate => 2-Phospho-D-glycerate. D-Glycerate + ATP <=> 2-Phospho-D-glycerate + ADP (R08572, EC 2.7.1.165). Catalysed by glycerate 2-kinase: PanNE5_30860.
- 2-Phospho-D-glycerate <=> 3-Phospho-D-glycerate (R01518, EC 5.4.2.11). Catalysed by 2,3-bisphosphoglycerate-dependent phosphoglycerate mutase: gpmA (PanNE5_09050); 2,3-bisphosphoglycerate-dependent phosphoglycerate mutase: PanNE5_05740.

Other genes on the map
- PanNE5_00870: glyoxylate/hydroxypyruvate reductase
- PanNE5_09980: glyoxylate/hydroxypyruvate reductase
- tkrA (PanNE5_05680): (GenBank) bifunctional glyoxylate/hydroxypyruvate reductase

Name of this pathway: Glycine, serine and threonine metabolism - Pandoraea sp. NE5
KEGG pathway pann00260
Class: Metabolism > Amino acid metabolism

Modules complete in this genome
- Serine biosynthesis, glycerate-3P => serine (M00020)
- Threonine biosynthesis, aspartate => homoserine => threonine (M00018)
- Glycine cleavage system (M00621)
